Gut microbiome atlas model msp_0069, a genome-scale metabolic model of Bacteroides vulgatus (metagenomic species pangenome msp_0069): subsystems with one or two reactions
The model file names no subsystems; reactions are grouped by the subsystem or pathway that their identifiers have in BiGG, VMH, KEGG or MetaCyc, so a group may be only a fragment of its pathway.

1. Pyrophosphate phosphohydrolase, EC 3.6.1.1
   H2O + PPi → 2 Phosphate + 2 H+  (cytosol)
Subsystem: (aminomethyl)phosphonate degradation

1. Putrescine:putrescine 4-aminobutyltransferase (ammonia-forming), EC 2.5.1.44
   2 Putrescine ⇌ NH3 + Homospermidine  (cytosol)
Subsystem: Tropane, piperidine and pyridine alkaloid biosynthesis

1. pyruvate:NAD+ 2-oxidoreductase (CoA-acetylating), EC 1.2.4.1, 1.8.1.4, 2.3.1.12, 1.2.1.51
   NAD + CoA + Pyruvate → NADH + CO2 + Acetyl-CoA  (cytosol)
Subsystem: pyruvate fermentation to acetate and lactate I

1. Superoxide:superoxide oxidoreductase, EC 1.15.1.1
   2 O2- → O2 + H2O2  (cytosol)
Subsystem: superoxide radicals degradation

1. D-Glucose-1-phosphate phosphohydrolase, EC 3.1.3.10
   H2O + Glucose-1-phosphate → Phosphate + D-Glucose + H+  (cytosol)
Subsystem: glucose and glucose-1-phosphate degradation

1. GTP 7,8-8,9-dihydrolase, EC 3.5.4.16
   H2O + GTP → Formate + H+ + 7,8-Dihydroneopterin 3'-triphosphate  (cytosol)
Subsystem: superpathway of chorismate metabolism

1. O-Acetyl-L-homoserine acetate-lyase (adding methanethiol), EC 2.5.1.49, 4.2.99.10
   MTTL + O-Acetyl-L-homoserine → Acetate + L-Methionine + H+  (cytosol)
Subsystem: S-methyl-5-thio-alpha-D-ribose 1-phosphate degradation II

1. Farnesyl-diphosphate:farnesyl-diphosphate farnesyltransferase, EC 2.5.1.21
   2 Farnesyldiphosphate → PPi + Presqualene diphosphate  (cytosol)
2. Presqualene diphosphate:farnesyl-diphosphate farnesyltransferase, EC 2.5.1.21
   NADPH + H+ + Presqualene diphosphate → NADP + PPi + Supraene  (cytosol)
Subsystem: Steroid biosynthesis

1. D-Glucose-6-phosphate:NADP+ 1-oxoreductase, EC 1.1.1.49
   NADP + D-glucose-6-phosphate ⇌ NADPH + H+ + 6-phospho-D-glucono-1-5-lactone  (cytosol)
Subsystem: pentose phosphate pathway (oxidative branch) I

1. UDPglucose:D-glucose-6-phosphate 1-alpha-D-glucosyltransferase, EC 2.4.1.15
   UDP-glucose + D-glucose-6-phosphate ⇌ UDP + Trehalose 6-phosphate  (cytosol)
Subsystem: trehalose biosynthesis I

1. D-Glucose:D-fructose oxidoreductase, EC 1.1.99.28
   D-Glucose + D-Fructose → Gluconolactone + Sorbitol  (cytosol)
Subsystem: sorbitol biosynthesis II

1. Propanoate:CoA ligase (AMP-forming), EC 6.2.1.17, 6.2.1.1
   ATP + CoA + H+ + Propionate → PPi + AMP + Propionyl-CoA  (cytosol)
Subsystem: beta-alanine biosynthesis II

1. Phosphoenolpyruvate:glycerone phosphotransferase, EC 2.7.1.121
   Phosphoenolpyruvate + Glycerone → Pyruvate + Glycerone-phosphate  (cytosol)
Subsystem: glycerol degradation V

1. Choline sulfate sulfohydrolase, EC 3.1.6.6
   H2O + Choline sulfate → Sulfate + H+ + Choline  (cytosol)
Subsystem: choline-O-sulfate degradation

1. D-Fructose 6-phosphate:D-glyceraldehyde-3-phosphate glycolaldehyde, EC 2.2.1.1
   D-fructose-6-phosphate + Glyceraldehyde3-phosphate ⇌ D-Xylulose5-phosphate + D-Erythrose4-phosphate  (cytosol)
2. Sedoheptulose 1,7-bisphosphate D-glyceraldehyde-3-phosphate-lyase, EC 4.1.2.13
   Sedoheptulose 1,7-bisphosphate ⇌ Glycerone-phosphate + D-Erythrose4-phosphate  (cytosol)
Subsystem: Carbon fixation in photosynthetic organisms

1. D-Arabinose-5-phosphate ketol-isomerase, EC 5.3.1.13
   D-Arabinose5-phosphate ⇌ D-Ribulose5-phosphate  (cytosol)
Subsystem: superpathway of (Kdo)2-lipid A biosynthesis

1. UDP galactose:undecaprenyl-phosphate galactose phosphotransferase, EC 2.7.8.6
   UDP-galactose + Undecaprenylphosphate ⇌ UMP + alpha-D-Galactosyl-diphosphoundecaprenol  (cytosol)
Subsystem: succinoglycan biosynthesis

1. D-Arabinose ketol-isomerase, EC 5.3.1.3
   D-Arabinose ⇌ D-Ribulose  (cytosol)
Subsystem: D-arabinose degradation II

1. 4-hydroxy-2-oxo-heptandioate succinate semialdehyde-lyase, EC 4.1.2.-
   4-Hydroxy-2-ketopimelate ⇌ Pyruvate + 4-Oxobutanoate  (cytosol)
Subsystem: 4-hydroxyphenylacetate degradation

1. D-Gluconate:NAD+ 5-oxidoreductase, EC 1.1.1.69
   NADH + H+ + 5-Dehydrogluconate → NAD + GLCN  (cytosol)
2. D-Gluconate:NADP+ 5-oxidoreductase, EC 1.1.1.69
   NADPH + H+ + 5-Dehydrogluconate → NADP + GLCN  (cytosol)
Subsystem: L-idonate degradation

1. ATP:Sedoheptulose 7-phosphate 1-phosphotransferase, EC 2.7.1.11
   ATP + Sedoheptulose7-phosphate → ADP + Sedoheptulose 1,7-bisphosphate  (cytosol)
Subsystem: sedoheptulose bisphosphate bypass

1. Spermidine:putrescine 4-aminobutyltransferase, EC 2.5.1.45, 2.5.1.44
   Putrescine + Spermidine ⇌ 1,3-Propanediamine + Homospermidine  (cytosol)
Subsystem: homospermidine biosynthesis

1. cis-Aconitate carboxy-lyase, EC 4.1.1.6
   H+ + cis-Aconitate → CO2 + Itaconate  (cytosol)
Subsystem: C5-Branched dibasic acid metabolism

1. L-Aspartate-4-semialdehyde hydro-lyase (adding pyruvate and, EC 4.2.1.52
   Pyruvate + L-Aspartate4-semialdehyde → 2 H2O + H+ + Dihydrodipicolinate  (cytosol)
Subsystem: L-lysine biosynthesis I

1. 3alpha,7alpha,12alpha-Trihydroxy-5beta-cholanate:NAD+, EC 1.1.1.159
   NADH + H+ + 3alpha,12alpha-Dihydroxy-7-oxo-5beta-cholanate → NAD + Cholate  (cytosol)
Subsystem: glycocholate metabolism (bacteria)

1. Cephalosporin-C acetylhdrolase, EC 3.1.1.41
   H2O + Cephalosporin C → Acetate + H+ + Deacetylcephalosporin C  (cytosol)
2. Penicillin hydrolase, EC 3.5.2.6
   H2O + Penam → H+ + Penicilloic acid  (cytosol)
Subsystem: Penicillin and cephalosporin biosynthesis

1. (R)-Propane-1,2-diol:NAD+ oxidoreductase, EC 1.1.1.77
   NADH + H+ + D-Lactaldehyde → NAD + (R)-1,2-Propanediol  (cytosol)
Subsystem: methylglyoxal degradation VI

1. O3-Acetyl-L-serine acetate-lyase (adding hydrogen sulfide), EC 2.5.1.47
   O-Acetyl-L-serine + Selenide ⇌ Acetate + H+ + Selenocysteine  (cytosol)
Subsystem: superpathway of seleno-compound metabolism

1. D-threo-2,4-diaminopentanoate:NADP+ oxidoreductase(phosphorylating), EC 1.2.1.12, 1.4.1.12
   H2O + NADP + 2,4-Diaminopentanoate ⇌ NADPH + NH3 + H+ + 2-Amino-4-oxopentanoate  (cytosol)
Subsystem: D-Arginine and D-ornithine metabolism

1. 3-Ketolactose galactohydrolase, EC 3.2.1.23
   H2O + 3-Ketolactose → beta-D-Glucose + 3-Keto-beta-D-galactose  (cytosol)
Subsystem: lactose degradation II

1. beta-D-Glucosyl-2-coumarinate glucohydrolase, EC 3.2.1.21
   H2O + beta-D-Glucosyl-2-coumarinate → D-Glucose + 2-Coumarinate  (cytosol)
2. S-adenosyl-L-methionine:caffeoyl-CoA 3-O-methyltransferase, EC 2.1.1.104
   S-Adenosyl-L-methionine + 5-Hydroxyferuloyl-CoA ⇌ S-Adenosyl-homocysteine + H+ + Sinapoyl-CoA  (cytosol)
Subsystem: Phenylpropanoid biosynthesis

1. cis-4,5-dihydroxycyclohexa-1(6),2-diene-1,2-dicarboxylate:NAD+, EC 1.3.1.64
   NAD + Phthalate-4,5-cis-dihydrodiol → NADH + H+ + 4,5-Dihydroxyphthalate  (cytosol)
Subsystem: Polycyclic aromatic hydrocarbon degradation

1. UDP-N-acetyl-D-mannosamine:N-acetyl-beta-D-, EC 2.4.1.187
   UDP-N-acetyl-D-mannosamine + Undecaprenyl diphospho N-acetyl-glucosamine ⇌ UDP + N-Acetyl-beta-D-mannosaminyl-1,4-N-acetyl-D- glucosaminyldiphosphoundecaprenol  (cytosol)
Subsystem: poly(ribitol phosphate) wall teichoic acid biosynthesis I (B. subtilis)

1. rxn03874, EC 4.2.1.17
   H2O + Crotonyl-CoA ⇌ 3-Hydroxybutanoyl-CoA  (cytosol)
Subsystem: unsaturated, even numbered fatty acid beta-oxidation

1. FMNH2:NAD+ oxidoreductase, EC 1.5.1.29
   NADH + FMN + H+ → NAD + FMNH2  (cytosol)
2. FMNH2:NADP+ oxidoreductase, EC 1.5.1.29
   NADPH + FMN + H+ → NADP + FMNH2  (cytosol)
Subsystem: Butirosin and neomycin biosynthesis

1. 2-Hydroxy-5-methyl-cis,cis-muconic-semialdehyde formylhydrolase, EC 3.7.1.9
   H2O + 2-Hydroxy-5-methyl-cis,cis-muconic semialdehyde → Formate + H+ + 2-Hydroxy-cis-hex-2,4-dienoate  (cytosol)
Subsystem: Xylene degradation

1. Squalene synthase, EC 2.5.1.21
   NADPH + H+ + 2 Farnesyldiphosphate → NADP + 2 PPi + Supraene  (cytosol)
Subsystem: superpathway of ergosterol biosynthesis I

1. rxn04285, EC 2.6.1.89
   2-Oxoglutarate + dTDP-3-amino-3,6-dideoxy-D-glucose → L-Glutamate + dTDP-3-oxo-6-deoxy-D-glucose  (cytosol)
2. rxn04288, EC 2.6.1.-
   2-Oxoglutarate + dTDP-3-amino-3,4,6-trideoxy-D-glucose → L-Glutamate + dTDP-3-oxo-4,6-dideoxy-D-glucose  (cytosol)
Subsystem: Polyketide sugar unit biosynthesis

1. vestitone:NADP+ oxidoreductase, EC 1.3.1.45
   NADPH + H+ + 2'-Hydroformononetin ⇌ NADP + Vestitone  (cytosol)
Subsystem: Isoflavonoid biosynthesis

1. sedoheptulose-7-phosphate:D-glyceraldehyde-3-phosphate, EC 2.2.1.1
   ribose-5-phosphate + Aminofructose 6-phosphate → Sedoheptulose7-phosphate + Iminoerythrose 4-phosphate  (cytosol)
Subsystem: Biosynthesis of ansamycins

1. alcohol:NAD+ oxidoreductase, EC 1.1.1.1
   NADH + H+ + 1-Naphthaldehyde → NAD + 1-Naphthalenemethanol  (cytosol)
2. alcohol:NAD+ oxidoreductase, EC 1.1.1.1
   NADH + H+ + 2-Naphthaldehyde → NAD + (2-Naphthyl)methanol  (cytosol)
Subsystem: Naphthalene degradation

1. 1,2-Dihydronaphthalene-1,2-diol dehydrogenase, EC 1.3.1.20
   NADP + 1,2-Dihydronaphthalene-1,2-diol → NADPH + H+ + 1,2-Naphthalenediol  (cytosol)
2. Trichloroethanol:NAD+ oxidoreductase, EC 1.1.1.1
   NADH + H+ + Chloral hydrate → H2O + NAD + Trichloroethanol  (cytosol)
Subsystem: Metabolism of xenobiotics by cytochrome P450

1. Glutathione: 5-HPETE oxidoreductase, EC 1.11.1.9
   2 GSH + 5(S)-HPETE → H2O + Oxidized glutathione + 5-HETE  (cytosol)
2. Glutathione: 15-HPETE oxidoreductase, EC 1.11.1.9
   2 GSH + 15(S)-HPETE → H2O + Oxidized glutathione + 15(S)-HETE  (cytosol)
Subsystem: Arachidonic acid metabolism

1. rxn04865, EC 1.1.1.271
   GDP-4-dehydro-D-rhamnose ⇌ GDP-4-keto-6-L-deoxygalactose  (cytosol)
Subsystem: colanic acid building blocks biosynthesis

1. 5,6,7,8-tetrahydropteridine:NADH+ oxidoreductase, EC 1.5.1.34
   NAD + Tetrahydropteridine → NADH + H+ + Dihydropteridine  (cytosol)
2. 5,6,7,8-tetrahydropteridine:NADPH+ oxidoreductase, EC 1.5.1.34
   NADP + Tetrahydropteridine → NADPH + H+ + Dihydropteridine  (cytosol)
Subsystem: tetrahydropteridine recycling

1. fatty-acid--CoA ligase (tetradecanoate), EC 6.2.1.3
   ATP + CoA + H+ + Myristic acid → PPi + AMP + Myristoyl-CoA  (cytosol)
Subsystem: long-chain fatty acid activation

1. GDPmannose:dolichyl-phosphate O-beta-D-mannosyltransferase, EC 2.4.1.83
   GDP-mannose + Dolichyl phosphate ⇌ GDP + Dolichyl phosphate D-mannose  (cytosol)
Subsystem: N-Glycan biosynthesis

1. S-(5-deoxy-D-ribos-5-yl)-L-homocysteine homocysteine-lyase, EC 4.4.1.21
   S-Ribosylhomocysteine → Homocysteine + 4-5-dihydroxy-2-3-pentanedione  (cytosol)
Subsystem: S-adenosyl-L-methionine cycle I

1. CDPabequose:D-mannosyl-L-rhamnosyl-D-galactose-1-diphospholipid, EC 2.4.1.60
   CDP-abequose + D-Mannosyl-L-rhamnosyl-D-galactose-1-diphospholipid ⇌ CDP + D-Abequosyl-D-mannosyl-rhamnosyl-D-galactose-1-diphospholipid  (cytosol)
Subsystem: Salmonella enterica serotype O:4 O antigen biosynthesis (group B1)

1. N-Acetyl-D-galactosaminyl-(N-acetylneuraminyl)-D-galactosyl-D-, EC 3.2.1.52
   H2O + GM2 → N-Acetyl-D-chondrosamine + GM3  (cytosol)
Subsystem: Glycosphingolipid biosynthesis - ganglio series

1. rxn07456, EC 6.3.5.5
   2 ATP + NH3 + H2CO3 → 2 ADP + Phosphate + H+ + Carbamoylphosphate  (cytosol)
Subsystem: UREA CYCLE

1. D-Ala-D-Ala dipeptidase, EC 3.4.13.22, 3.4.17.14
   H2O + Ala-Ala ⇌ 2 D-Alanine  (cytosol)
Subsystem: vancomycin resistance I

1. 3-hydroxy-5-methylhex-4-enoyl-CoA hydro-lyase, EC 4.2.1.17
   H2O + (2E)-5-Methylhexa-2,4-dienoyl-CoA → 3-Hydroxy-5-methylhex-4-enoyl-CoA  (cytosol)
Subsystem: Geraniol degradation

1. 2-Oxogluterate dehydrogenase, EC 1.2.4.2, 1.8.1.4, 2.3.1.61
   NAD + CoA + 2-Oxoglutarate → NADH + CO2 + Succinyl-CoA  (cytosol)
Subsystem: superpathway of cytosolic glycolysis (plants), pyruvate dehydrogenase and TCA cycle

1. enoyl-[acyl-carrier-protein] reductase (NADH) (n-C16:0), EC 1.3.1.9
   NADH + H+ + (2E)-Hexadecenoyl-[acp] → NAD + Palmitoyl-ACP  (cytosol)
2. fatty-acyl-ACP hydrolase, EC 3.1.2.14
   H2O + Palmitoyl-ACP → H+ + Palmitate + ACP  (cytosol)
Subsystem: superpathway of fatty acid biosynthesis II (plant)

1. enoyl-[acyl-carrier-protein] reductase (NADPH) (n-C16:0), EC 1.3.1.10
   NADPH + H+ + (2E)-Hexadecenoyl-[acp] → NADP + Palmitoyl-ACP  (cytosol)
Subsystem: palmitate biosynthesis I (animals and fungi)

1. ketol-acid reductoisomerase (2-Acetolactate), EC 1.1.1.86
   NADPH + H+ + 2-Aceto-2-hydroxybutanoate → NADP + 2,3-Dihydroxy-3-methylvalerate  (cytosol)
Subsystem: superpathway of branched chain amino acid biosynthesis

1. Spermidine acetyltransferase, EC 2.3.1.57
   Acetyl-CoA + Spermidine → CoA + H+ + N1-Acetylspermidine  (cytosol)
Subsystem: spermine and spermidine degradation I

1. stearoyl-glycerol-3-phosphate O-acyltransferase, EC 2.3.1.15
   Glycerol-3-phosphate + strcoa → CoA + 1-octadecanoyl-sn-glycerol 3-phosphate  (cytosol)
Subsystem: superpathway of phospholipid biosynthesis I (bacteria)

1. beta-D-glucuronoside glucuronosohydrolase, EC 3.2.1.31
   H2O + Luteolin 7-O-[beta-D-glucuronosyl-(1->2)-beta-D-glucuronide]-4'-O-beta-D- glucuronide → Glucuronate + Luteolin 7-O-beta-D-diglucuronide  (cytosol)
Subsystem: Flavone and flavonol biosynthesis

1. 1,5-anhydro-D-mannitol:NADP+ oxidoreductase, EC 1.1.1.292
   NADPH + H+ + 1,5-Anhydro-D-fructose → NADP + 1,5-Anhydro-D-mannitol  (cytosol)
Subsystem: 1,5-anhydrofructose degradation

1. S-sulfanylglutathione:oxygen oxidoreductase, EC 1.13.11.18
   H2O + O2 + S-Sulfanylglutathione → GSH + Sulfite  (cytosol)
Subsystem: sulfide oxidation III (persulfide dioxygenase)

1. 2-dehydro-L-idonate:NADP+ 5-oxidoreductase, EC 1.1.1.274
   NADP + L-Sorbosonate ⇌ NADPH + H+ + 2,5-diketo-D-gluconate  (cytosol)
Subsystem: ketogluconate metabolism

1. ATP synthase (four protons for one ATP) (periplasm), EC 3.6.3.14, 7.1.2.2
   ADP [cytosol] + Phosphate [cytosol] + 4 H+ [extracellularC] → H2O [cytosol] + ATP [cytosol] + 3 H+ [cytosol]
Subsystem: ATP biosynthesis

1. 4-Methyl-2-oxopentanoate:NAD+ oxidoreductase, EC 1.2.1.25
   ADP + Phosphate + Isovaleryl-CoA → ATP + CoA + Isovaleric acid  (cytosol)
Subsystem: L-leucine degradation I